Oryza sativa japonica Nipponbare: enzymatic reactions outside pathways, EC 2.1

Source: RiceCyc

Reactions:
- N10-formyl-THF + L-methionyl-tRNAfmet + H2O <=> tetrahydrofolate + N-formyl-L-methionyl-tRNAfmet (EC 2.1.2.9; METHIONYL-TRNA-FORMYLTRANSFERASE-RXN)
   enzyme: phosphoribosylglycinamide formyltransferase, encoded by LOC_Os01g49330.1 (LOC_OS01G49330.1)
- uroporphyrinogen-III + 2 S-adenosyl-L-methionine <=> 2 S-adenosyl-L-homocysteine + precorrin-2 (EC 2.1.1.107; UROPORIIIMETHYLTRANSA-RXN)
   enzyme: uroporphyrin-III C-methyltransferase, encoded by LOC_Os01g44050.1 (LOC_OS01G44050.1)
- a thiopurine + S-adenosyl-L-methionine <=> S-adenosyl-L-homocysteine + a thiopurine S-methylether (EC 2.1.1.67; THIOPURINE-S-METHYLTRANSFERASE-RXN)
   enzyme: methyltransferase, encoded by LOC_Os06g06040.1 (LOC_OS06G06040.1), LOC_Os03g62670.1 (LOC_OS03G62670.1)
- S-adenosyl-L-methionine + zymosterol <=> S-adenosyl-L-homocysteine + fecosterol (EC 2.1.1.41; RXN3O-178)
   enzyme: sterol 24-C-methyltransferase, encoded by LOC_Os07g10600.1 (LOC_OS07G10600.1)
- 3,5,7,3',4'-pentahydroflavone + S-adenosyl-L-methionine <=> S-adenosyl-L-homocysteine + 3',4',5,7-tetrahydroxy-3-methoxyflavone (EC 2.1.1.76; QUERCETIN-3-O-METHYLTRANSFERASE-RXN)
   enzyme: O-methyltransferase, encoded by LOC_Os08g06100.1 (LOC_OS08G06100.1)
- histone-L-lysine + S-adenosyl-L-methionine <=> S-adenosyl-L-homocysteine + histone N6-methyl-L-lysine (EC 2.1.1.43; HISTONE-LYSINE-N-METHYLTRANSFERASE-RXN)
   enzyme: methyltransferase, encoded by LOC_Os09g19830.1 (LOC_OS09G19830.1), LOC_Os08g30910.1 (LOC_OS08G30910.1)
   enzyme: histone-lysine N-methyltransferase, H3 lysine-9 specificSUVH9, expressed, encoded by LOC_Os08g45130.1 (LOC_OS08G45130.1)
   enzyme: histone-lysine N-methyltransferase, H3 lysine-9, H3 lysine-27, H4lysine-20 and cytosine specific SUVH2, putative, expressed, encoded by LOC_Os07g25450.1 (LOC_OS07G25450.1)
   enzyme: histone-lysine N-methyltransferase, H3 lysine-9 specific SUVH1, putative, expressed, encoded by LOC_Os05g41172.1 (LOC_OS05G41172.1), LOC_Os01g59620.1 (LOC_OS01G59620.1), LOC_Os11g38900.1 (LOC_OS11G38900.1)
   enzyme: histone-lysine N-methyltransferase, H3 lysine-9 specific SUVH6, putative, expressed, encoded by LOC_Os04g45990.1 (LOC_OS04G45990.1), LOC_Os01g70220.1 (LOC_OS01G70220.1)
   enzyme: histone-lysine N-methyltransferase SUVR3, putative, expressed, encoded by LOC_Os01g56540.1 (LOC_OS01G56540.1)
   enzyme: histone-lysine N-methyltransferase, H3 lysine-9 specific SUVH8, putative, expressed, encoded by LOC_Os03g20430.1 (LOC_OS03G20430.1)
   enzyme: pre-SET motif family protein, expressed, encoded by LOC_Os02g40770.1 (LOC_OS02G40770.1)
   enzyme: SET domain protein SDG117, putative, expressed, encoded by LOC_Os02g47900.1 (LOC_OS02G47900.1)
   enzyme: histone-lysine N-methyltransferase, H3 lysine-9 specific SUVH1, putative, encoded by LOC_Os11g03700.1 (LOC_OS11G03700.1)
- 2-(3-carboxy-3-aminopropyl)-L-histidine + S-adenosyl-L-methionine <=> S-adenosyl-L-homocysteine + 2-[3-carboxy-3-(methylammonio)propyl]-L-histidine (EC 2.1.1.98; DIPHTHINE-SYNTHASE-RXN)
   enzyme: methyltransferase, encoded by LOC_Os03g23970.1 (LOC_OS03G23970.1)
   enzyme: diphthine synthase, encoded by LOC_Os01g44050.1 (LOC_OS01G44050.1)
- S-adenosyl-L-methionine + a protein L-β-isoaspartate <=> S-adenosyl-L-homocysteine + a protein L-β-isoaspartate α-methyl ester (EC 2.1.1.77; 2.1.1.77-RXN)
   enzyme: protein-L-isoaspartate (D-aspartate) O-methyltransferase, encoded by LOC_Os08g44280.1 (LOC_OS08G44280.1), LOC_Os04g40540.1 (LOC_OS04G40540.1), LOC_Os02g12600.1 (LOC_OS02G12600.1)
- a cytosine in DNA + S-adenosyl-L-methionine <=> S-adenosyl-L-homocysteine + DNA-5-Methyl-Cytosines (EC 2.1.1.37; 2.1.1.73-RXN)
   enzyme: transposon protein, putative, Mutator sub-class, expressed, encoded by LOC_Os10g01550.1 (LOC_OS10G01550.1)
- m7G(5')pppAm + S-adenosyl-L-methionine <=> S-adenosyl-L-homocysteine + m7G(5')pppm6Am (EC 2.1.1.62; 2.1.1.62-RXN)
   enzyme: S-adenosylmethionine-dependent methyltransferase, encoded by LOC_Os02g45110.1 (LOC_OS02G45110.1)
- a tRNA + S-adenosyl-L-methionine <=> S-adenosyl-L-homocysteine + tRNA containing 5-methylaminomethyl-2-thiouridylate (EC 2.1.1.61; 2.1.1.61-RXN)
   enzyme: anthranilate synthase, encoded by LOC_Os08g23730.1 (LOC_OS08G23730.1)
   enzyme: tRNA methyltransferase, putative, expressed, encoded by LOC_Os03g07850.1 (LOC_OS03G07850.1)
- (S)-coclaurine + S-adenosyl-L-methionine <=> S-N-methylcoclaurine + S-adenosyl-L-homocysteine (EC 2.1.1.140; 2.1.1.140-RXN)
   enzyme: (S)-coclaurine-N-methyltransferase, encoded by LOC_Os06g37610.1 (LOC_OS06G37610.1)
- S-adenosyl-L-methionine + precorrin-4 <=> S-adenosyl-L-homocysteine + precorrin-5 (EC 2.1.1.133; 2.1.1.133-RXN)
   enzyme: precorrin-4 C11-methyltransferase, encoded by LOC_Os01g44050.1 (LOC_OS01G44050.1)
- [ribulose-1,5-bisphosphate-carboxylase]-lysine + S-adenosyl-L-methionine <=> S-adenosyl-L-homocysteine + [ribulose-1,5-bisphosphate-carboxylase]-N6-methyl-L-lysine (EC 2.1.1.127; 2.1.1.127-RXN)
   enzyme: [ribulose-bisphosphate carboxylase]-lysine N-methyltransferase, encoded by LOC_Os09g24530.1 (LOC_OS09G24530.1)
   enzyme: ribulose-1,5-bisphosphate carboxylase/oxygenase small subunit N-methyltransferase I, putative, expressed, encoded by LOC_Os02g49326.1 (LOC_OS02G49326.1)
- 3-hexaprenyl-4,5-dihydroxybenzoate + S-adenosyl-L-methionine <=> S-adenosyl-L-homocysteine + 3-hexaprenyl-4-hydroxy-5-methoxybenzoate (EC 2.1.1.114; 2.1.1.114-RXN)
   enzyme: hexaprenyldihydroxybenzoate methyltransferase, encoded by LOC_Os06g05910.1 (LOC_OS06G05910.1), LOC_Os06g05900.1 (LOC_OS06G05900.1)
- protein c-terminal s-farnesyl-l-cysteine + S-adenosyl-L-methionine <=> S-adenosyl-L-homocysteine + protein c-terminal s-farnesyl-l-cysteine methyl ester (EC 2.1.1.100; 2.1.1.100-RXN)
   enzyme: protein-S-isoprenylcysteine O-methyltransferase, encoded by LOC_Os04g51380.1 (LOC_OS04G51380.1)
